Organism: Pisum sativum
Source: MapMan bin assignment (PLAZA 5.0)

Genes assigned to this bin (3):
- Psat4g025200
- Psat1g043520
- Psat1g155240

MapMan bin: Lipid metabolism > lipid degradation > fatty acid degradation > core beta-oxidation > multifunctional enzyme (MFP)
Identifier: 5.7.3.2.2
Parent bin: Lipid metabolism > lipid degradation > fatty acid degradation > core beta-oxidation
